Molybdopterin biosynthesis in Cupriavidus pauculus

Class: Cofactor biosynthesis. Proteins placed by automatic annotation (unreviewed entries).

Member: molybdopterin synthase (EC 2.8.1.12). Genes: CYJ10_27915 (A0A2N5C590), moaE (EHF44_12790, A0A3G8H421), moaE (FOB72_08030, A0A5P2H1X3)
  2 [molybdopterin-synthase sulfur-carrier protein]-C-terminal-Gly-aminoethanethioate + cyclic pyranopterin phosphate + H2O = molybdopterin + 2 [molybdopterin-synthase sulfur-carrier protein]-C-terminal Gly-Gly + 2 H(+) [RHEA:26333]
Member: molybdopterin adenylyltransferase (EC 2.7.7.75). Genes: CYJ10_32635 (A0A2N5C2B9), EHF44_10120 (A0A3G8H020), FOB72_10385 (A0A5P2H342)
  molybdopterin + ATP + H(+) = adenylyl-molybdopterin + diphosphate [RHEA:31331]
Member: molybdopterin molybdotransferase (EC 2.10.1.1). Genes: CYJ10_27905 (A0A2N5C5A1), CYJ10_19700 (A0A2N5C9W3), EHF44_11150 (A0A3G8H0C6), EHF44_12780 (A0A3G8H221), FOB72_02790 (A0A5P2H0Q6), FOB72_08535 (A0A5P2H3J0), FOB72_08040 (A0A5P2H3T1)
  adenylyl-molybdopterin + molybdate = Mo-molybdopterin + AMP + H(+) [RHEA:35047]
Member: GTP 3',8-cyclase (EC 4.1.99.22). Genes: moaA (CYJ10_19690, A0A2N5C9Z1), moaA (EHF44_11160, A0A3G8H104), moaA (FOB72_02800, A0A5P2GZR1)
  GTP + AH2 + S-adenosyl-L-methionine = (8S)-3',8-cyclo-7,8-dihydroguanosine 5'-triphosphate + 5'-deoxyadenosine + L-methionine + A + H(+) [RHEA:49576]
Member: cyclic pyranopterin monophosphate synthase (EC 4.6.1.17). Genes: moaC (CYJ10_03550, A0A2N5CJH2), moaC (EHF44_02995, A0A3G8GW21), moaC (FOB72_12080, A0A5P2H6B9)
  (8S)-3',8-cyclo-7,8-dihydroguanosine 5'-triphosphate = cyclic pyranopterin phosphate + diphosphate [RHEA:49580]
Other members. Genes: moaB (FOB72_08540, A0A5P2H2L0)
